# Lipid metabolism > lipid droplet-associated activities > dehydrogenase (STEROLEOSIN/SLO/HSD)

Organism: Acer truncatum
Source: MapMan bin assignment (PLAZA 5.0)

Genes assigned to this bin (3):
- Atru.chr13.2428
- Atru.chr6.1848
- Atru.chr6.1847

Identifier: 5.9.4
Parent bin: Lipid metabolism > lipid droplet-associated activities
